7,8-dihydroneopterin triphosphate biosynthesis in Amycolatopsis rhizosphaerae

Class: Cofactor biosynthesis. Proteins placed by automatic annotation (unreviewed entries).

Sub-pathway: 7,8-dihydroneopterin triphosphate from GTP
Step 1 of 1: GTP cyclohydrolase I (EC 3.5.4.16). Genes: folE (FNH05_35215, A0A558A4A0), folE (FNH05_31470, A0A558AQ84)
  GTP + H2O = 7,8-dihydroneopterin 3'-triphosphate + formate + H(+) [RHEA:17473]
